# Vancomycin resistance - Roseomonas fluvialis
KEGG pathway rfl01502
Organism: Roseomonas fluvialis (Prokaryotes > Bacteria > Alphaproteobacteria > Roseomonas)
The steps and any description are KEGG's general ones. This genome's genes are matched to them by orthology.
Only part of this genome's gene assignments is listed here.
Class: Human Diseases > Drug resistance: antimicrobial

Vancomycin (VCM) is a glycopeptide antibiotic agent that inhibits the synthesis of peptidolgycan in the production of bacterial cell walls. It is active in most Gram-positive bacteria and acts by binding to the D-Ala-D-Ala C-terminus of pentapeptide, thus blocking the addition of subunits to the peptidoglycan backbone. The resistance to VCM was first described among enterococci in the late 1980s in Europe. Subsequently, vancomycin-resistant enteococci (VRE) have been observed in many countries. The genes encoding resistance are carried on plasmids that can tranfer themselves from cell to cell and on tranponsons that can jump from plamids to the chromosome. Up to now, at least six resistance operon types are characterized, namely VanA, VanB, VanC, VanD, VanE and VanG. The VanA and VanB operons are detected on plasmids or in the chromosome, whereas the rest are found in the chromosome. In addition, Streptomyces, which is non-pathogenic, non-glycopeptide-producing actinomycete, also shows high-level resistance to VCM. In Streptomyces, novel genes (vanK and vanJ) are characterized with no counterparts found in the resistance clusters of pathogenic bacteria. The expression of vancomycin resistance pathway is induced by the VanS-VanR two component system, and D-Ala-D-Lac or D-Ala-D-Ser dipsipeptides are formed in place of D-Ala-D-Ala dipeptide. Thus, VCM cannot bind to pentadepsipeptide[D-Lac] or pentadepsipeptide[D-Ser]. The D-Ala-D-Lac variation shows high levels of resistance to VCM, especially in VanA type, wheras the D-Ala-D-Ser variation shows low levels of resistance. The modified pepidoglycan can interact with cross-linking enzymes (PBPs), thus cell wall is successfully formed.

[Genes]
mraY (Rmf_10460): phospho-N-acetylmuramoyl-pentapeptide-transferase [K01000; EC 2.7.8.13]
alr (Rmf_37420): alanine racemase [K01775; EC 5.1.1.1]
ddl (Rmf_10400): D-alanine-D-alanine ligase [K01921; EC 6.3.2.4]
murF (Rmf_10470): UDP-N-acetylmuramoyl-tripeptide--D-alanyl-D-alanine ligase [K01929; EC 6.3.2.10]
murG (Rmf_10430): UDP-N-acetylglucosamine--N-acetylmuramyl-(pentapeptide) pyrophosphoryl-undecaprenol N-acetylglucosamine transferase [K02563; EC 2.4.1.227]
